Protein modification > phosphorylation > TKL protein kinase superfamily > URK kinase families > protein kinase (URK-1)
Solanum lycopersicum, MapMan bin assignment (MapMan store resource 539)

Identifier: 18.4.1.29.1
Parent bin: Protein modification > phosphorylation > TKL protein kinase superfamily > URK kinase families

Genes assigned to this bin (2):
- LOC101259404 (probable receptor-like protein kinase At1g49730)
- LOC101259381 (probable receptor-like protein kinase At1g49730)
